A KEGG organism pathway
Organism: Muriicola soli (Prokaryotes > Bacteria > Bacteroidota > Muriicola)
Genes are placed on KEGG's reference pathway by orthology. The organism may not use every step.

[Reactions]
  Cyclohexane-1-carboxylate => trans-4-Hydroxycyclohexanecarboxylate. Cyclohexane-1-carboxylate + 2 Reduced ferredoxin + Oxygen + 2 H+ <=> trans-4-Hydroxycyclohexanecarboxylate + 2 Oxidized ferredoxin + H2O (R13327, EC 1.14.15.40). Catalysed by ferredoxin, 2Fe-2S: EQY75_11450.
  3-Oxoadipyl-CoA => Succinyl-CoA + Acetyl-CoA. Succinyl-CoA + Acetyl-CoA <=> CoA + 3-Oxoadipyl-CoA (R00829, EC 2.3.1.16). Catalysed by acetyl-CoA acyltransferase: EQY75_07980.
  3,4-Dihydroxybenzoate => 3-Carboxy-cis,cis-muconate. 3,4-Dihydroxybenzoate + Oxygen <=> 3-Carboxy-cis,cis-muconate (R01631, EC 1.13.11.3). Catalysed by protocatechuate 3,4-dioxygenase, beta subunit: EQY75_05470.
  3-Hydroxypimeloyl-CoA => 3-Oxopimeloyl-CoA. 3-Hydroxypimeloyl-CoA + NAD+ <=> 3-Oxopimeloyl-CoA + NADH + H+ (R05305, EC 1.1.1.35). Catalysed by 3-hydroxyacyl-CoA dehydrogenase: EQY75_07975.
  3-Oxopimeloyl-CoA => Glutaryl-CoA. 3-Oxopimeloyl-CoA + CoA <=> Glutaryl-CoA + Acetyl-CoA (R05586, EC 2.3.1.16). Catalysed by acetyl-CoA acyltransferase: EQY75_07980.
  Glutaryl-CoA => Crotonoyl-CoA. Glutaryl-CoA + Electron-transferring flavoprotein <=> Crotonoyl-CoA + Reduced electron-transferring flavoprotein + CO2 (R02488, EC 1.3.8.6). Catalysed by glutaryl-CoA dehydrogenase: EQY75_00770.
  (S)-3-Hydroxybutanoyl-CoA => Acetoacetyl-CoA. (S)-3-Hydroxybutanoyl-CoA + NADP+ <=> Acetoacetyl-CoA + NADPH + H+ (R01976, EC 1.1.1.157). Catalysed by 3-hydroxybutyryl-CoA dehydrogenase: EQY75_07345.
  Acetoacetyl-CoA => Acetyl-CoA. 2 Acetyl-CoA <=> CoA + Acetoacetyl-CoA (R00238, EC 2.3.1.16, 2.3.1.9). Catalysed by acetyl-CoA C-acetyltransferase: EQY75_04185; acetyl-CoA acyltransferase: EQY75_07980.

Name of this pathway: Benzoate degradation - Muriicola soli
KEGG pathway mur00362
Class: Metabolism > Xenobiotics biodegradation and metabolism
